Prephenate biosynthesis in Thalassotalea piscium

Class: Metabolic intermediate biosynthesis. Proteins placed by automatic annotation (unreviewed entries).

Sub-pathway: prephenate from chorismate
Step 1 of 1: chorismate mutase (EC 5.4.99.5); prephenate dehydratase (EC 4.2.1.51). Genes: HNQ55_000062 (A0A7X0TRY7)
  chorismate = prephenate [RHEA:13897]
  prephenate + H(+) = 3-phenylpyruvate + CO2 + H2O [RHEA:21648]

Not placed at a step:
Other members. Genes: HNQ55_000056 (A0A7X0NDT1)
